DZIP3: predicted functional interactions
Reactome functional interaction network. Organism: Homo sapiens.

- DZIP3 has a predicted functional interaction (classifier score) with BIRC2 (0.91), LNX1 (0.91), RNF181 (0.91), RNF38 (0.91), UBE2D4 (0.91), UBE2E3 (0.91), UBE2H (0.91), UBE2R2 (0.91), UBE2Z (0.91).